Organism: Acer truncatum
Source: MapMan bin assignment (PLAZA 5.0)

Genes assigned to this bin (2):
- Atru.chr1.1536
- Atru.chr8.1234

MapMan bin: Protein biosynthesis > ribosome biogenesis > small ribosomal subunit (SSU) > SSU proteome > component RPS5
Identifier: 17.1.3.1.6
Parent bin: Protein biosynthesis > ribosome biogenesis > small ribosomal subunit (SSU) > SSU proteome
